Organism: Tripterygium wilfordii
Source: MapMan bin assignment (PLAZA 5.0)

Genes assigned to this bin (3):
- TWI32G0553
- TWI53G1219
- TWI74G1314

MapMan bin: Amino acid metabolism > biosynthesis > shikimate family > shikimate pathway > shikimate kinase
Identifier: 4.1.5.1.4
Parent bin: Amino acid metabolism > biosynthesis > shikimate family > shikimate pathway
